Organism: Neorhizobium galegae bv. orientalis str. HAMBI 540. Proteins placed by automatic annotation (unreviewed entries).

Other members. Genes: lspA (RG540_CH00220, A0A068SM50)

Pathway: lipoprotein biosynthesis (signal peptide cleavage) (protein modification) in Neorhizobium galegae bv. orientalis str. HAMBI 540.
